Pathway: Efferocytosis - Oryza glaberrima (African rice)
KEGG pathway ogl04148
Organism: Oryza glaberrima (African rice) (Eukaryotes > Plants > Monocots > Grass family)
Genes are placed on KEGG's reference pathway by orthology. The organism may not use every step.
Class: Cellular Processes > Transport and catabolism

Interactions and regulation (reference wiring, genes placed by orthology)
* Key: -> activation, -| inhibition, => induced expression, =| repressed expression, --- binding, -+- dissociation, ..> indirect effect, -/- lost interaction, ... state change.
* 127753304 [DRS2] group (127753304 [DRS2], 127767326 [DRS2], 127767837 [DRS2], 127774400 [DRS2]) --- 127762829 [TMEM30] group (127762829 [TMEM30], 127765492 [TMEM30], 127766646 [TMEM30], 127774509 [TMEM30], 127776682 [TMEM30])
* 127753304 [DRS2] group ... Phosphatidylserine
* 127783166 [MAP2K1] phosphorylates 127754639 [ERK]
* 127754639 [ERK] => 127766171 [ATP2A] (indirect effect)
* 127753164 [RAB5A] group (127753164 [RAB5A], 127756956 [RAB5A], 127766669 [RAB5A], 127767292 [RAB5A]) --- 127773950 [VPS3] group (127773950 [VPS3], 127762195 [VPS8], 127771047 [VPS11], 127783214 [VPS16], 127782461 [VPS18], 127770578 [VPS33A])
* S-Adenosyl-L-methionine -> 127773476 [DNMT3]
* 127773476 [DNMT3] -| 127763848 [DUSP2S]/127777916 [DUSP2S] (indirect effect)
* 127763848 [DUSP2S]/127777916 [DUSP2S] -| 127754639 [ERK]
* 127780755 [PQLC2] ... L-Arginine
* 127771047 [VPS11] group (127771047 [VPS11], 127783214 [VPS16], 127782461 [VPS18], 127770578 [VPS33A], 127766023 [VPS39], 127771126 [VPS41]) --- 127760698 [RAB7A] group (127760698 [RAB7A], 127774071 [RAB7A], 127774618 [RAB7A], 127782646 [RAB7A])

Genes
* 127761711: sphingosine kinase 2-like [K04718; EC 2.7.1.91]
* 127780723: sphingosine kinase 1-like [K04718; EC 2.7.1.91]
* 127754639: mitogen-activated protein kinase 15 [K04371; EC 2.7.11.24]
* 127783166: mitogen-activated protein kinase kinase 1 isoform X1 [K04368; EC 2.7.12.2]
* 127773476: PWWP domain-containing protein 1-like isoform X1 [K17398; EC 2.1.1.37]
* 127766171: calcium-transporting ATPase 3, endoplasmic reticulum-type [K05853; EC 7.2.2.10]
* 127763848: protein-tyrosine-phosphatase IBR5-like [K04459; EC 3.1.3.16, 3.1.3.48]
* 127777916: protein-tyrosine-phosphatase IBR5 [K04459; EC 3.1.3.16, 3.1.3.48]
* 127753304: phospholipid-transporting ATPase 3 isoform X1 [K14802; EC 7.6.2.1]
* 127767326: phospholipid-transporting ATPase 1-like isoform X1 [K14802; EC 7.6.2.1]
* 127767837: phospholipid-transporting ATPase 1-like [K14802; EC 7.6.2.1]
* 127774400: phospholipid-transporting ATPase 1-like [K14802; EC 7.6.2.1]
* 127762829: ALA-interacting subunit 1-like [K26935]
* 127765492: putative ALA-interacting subunit 2 [K26935]
* 127766646: ALA-interacting subunit 5-like [K26935]
* 127774509: ALA-interacting subunit 1-like [K26935]
* 127776682: ALA-interacting subunit 3-like [K26935]
* 127762433: rac-like GTP-binding protein 6 [K04392]
* 127762693: rac-like GTP-binding protein 5 [K04392]
* 127762938: rac-like GTP-binding protein 3 [K04392]
* 127763240: rac-like GTP-binding protein 7 [K04392]
* 127773994: rac-like GTP-binding protein 2 [K04392]
* 127777716: rac-like GTP-binding protein 4 [K04392]
* 127778261: rac-like GTP-binding protein 1 [K04392]
* 127765162: calreticulin-like [K08057]
* 127766963: calreticulin-like isoform X1 [K08057]
* 127773602: calreticulin-3-like [K08057]
* 127779039: calreticulin isoform X1 [K08057]
* 127780086: calreticulin-3-like [K08057]
* 127753164: ras-related protein RABF1-like [K07887]
* 127756956: ras-related protein Rab5A [K07887]
* 127766669: ras-related protein Rab5A-like [K07887]
* 127767292: ras-related protein RABF1-like [K07887]
* 127773950: vacuolar sorting protein 3 [K20177]
* 127762195: uncharacterized protein LOC127762195 isoform X1 [K20178]
* 127771047: vacuolar protein-sorting-associated protein 11 homolog [K20179]
* 127783214: protein VACUOLELESS1 [K20180]
* 127782461: vacuolar sorting protein 18 [K20181]
* 127770578: vacuolar protein-sorting-associated protein 33 homolog [K20182]
* 127766023: vacuolar sorting protein 39 [K20183]
* 127771126: vacuolar protein sorting-associated protein 41 homolog isoform X1 [K20184]
* 127760698: ras-related protein Rab7-like [K07897; EC 3.6.5.2]
* 127774071: ras-related protein Rab7-like [K07897; EC 3.6.5.2]
* 127774618: ras-related protein Rab7 [K07897; EC 3.6.5.2]
* 127782646: ras-related protein Rab7 [K07897; EC 3.6.5.2]
* 127780755: uncharacterized protein LOC127780755 [K23678]
* 127770677: arginase 1, mitochondrial [K01476; EC 3.5.3.1]
* 127772299: ornithine decarboxylase 1A, chloroplastic-like [K01581; EC 4.1.1.17]
* 127785125: ornithine decarboxylase 1B, chloroplastic-like [K01581; EC 4.1.1.17]
* 127764023: cytochrome b-c1 complex subunit Rieske, mitochondrial-like [K00411; EC 7.1.1.8]
* 127771720: cytochrome b-c1 complex subunit Rieske, mitochondrial [K00411; EC 7.1.1.8]
* 127770749: triacylglycerol lipase 2-like [K01052; EC 3.1.1.13]
* 127782539: triacylglycerol lipase 2-like [K01052; EC 3.1.1.13]
* 127783499: triacylglycerol lipase 1 [K01052; EC 3.1.1.13]
